# Nitrogen metabolism - Mycobacterium kokjensenii
KEGG pathway mkk00910
Organism: Mycobacterium kokjensenii (Prokaryotes > Bacteria > Actinomycetota > Mycolicibacter)
Projected from a reference pathway through KEGG orthologs, so not all of it need apply to this organism.
Only part of this genome's gene assignments is listed here.
Class: Metabolism > Energy metabolism

[Dissimilatory nitrate reduction, nitrate => ammonia (module M00530, complete in this genome)]
1) Nitrate => Nitrite. Nitrite + Acceptor + H2O <=> Nitrate + Reduced acceptor (R00798, EC 1.7.99.-). Catalysed by nitrate reductase / nitrite oxidoreductase, beta subunit: narH (MU0083_001055); nitrate reductase gamma subunit: narI (MU0083_001057). Alternatively: Nitrate + Hydroquinone <=> Nitrite + Quinone + H2O (R09497, EC 1.7.5.1). Catalysed by nitrate reductase / nitrite oxidoreductase, beta subunit: narH; nitrate reductase gamma subunit: narI.
2) Nitrite => Ammonia. Ammonia + 3 NAD+ + 2 H2O <=> Nitrite + 3 NADH + 3 H+ (R00787, EC 1.7.1.15). Catalysed by nitrite reductase (NADH) large subunit: nirB (MU0083_000197); nitrite reductase (NADH) small subunit: nirD (MU0083_000198).

[Further reactions]
* L-Glutamate <=> Ammonia. L-Glutamate + NAD+ + H2O <=> 2-Oxoglutarate + Ammonia + NADH + H+ (R00243, EC 1.4.1.2). Catalysed by glutamate dehydrogenase: MU0083_001264.
* L-Glutamate <=> Ammonia. L-Glutamate + NADP+ + H2O <=> 2-Oxoglutarate + Ammonia + NADPH + H+ (R00248, EC 1.4.1.13, 1.4.1.4). Catalysed by glutamate dehydrogenase (NADP+): gdhA (MU0083_000893); glutamate synthase (NADPH) large chain: gltB (MU0083_003821).
* L-Glutamine => L-Glutamate. 2 L-Glutamate + NADP+ <=> L-Glutamine + 2-Oxoglutarate + NADPH + H+ (R00114, EC 1.4.1.13). Catalysed by glutamate synthase (NADPH) large chain: gltB.
* HCO3- + Cyanate => Carbamate. Cyanate + H+ + HCO3- <=> CO2 + Carbamate (R03546, EC 4.2.1.104). Catalysed by cyanate lyase: cynS (MU0083_000604).

[Modules complete in this genome]
* Dissimilatory nitrate reduction, nitrate => ammonia (M00530)
